Base excision repair - Streptomyces nitrosporeus
KEGG pathway snk03410
Organism: Streptomyces nitrosporeus (Prokaryotes > Bacteria > Actinomycetota > Streptomyces)
The steps and any description are KEGG's general ones. This genome's genes are matched to them by orthology.
Class: Genetic Information Processing > Replication and repair

Genes
nth (CP967_18595): endonuclease III [K10773; EC 3.2.2.-, 4.2.99.18]
CP967_29995: uracil-DNA glycosylase [K03648; EC 3.2.2.27]
CP967_30955: uracil-DNA glycosylase [K03648; EC 3.2.2.27]
CP967_19155: A/G-specific adenine glycosylase [K03575; EC 3.2.2.31]
CP967_27355: DNA-3-methyladenine glycosylase [K03652; EC 3.2.2.21]
CP967_08885: bifunctional DNA-formamidopyrimidine glycosylase/DNA-(apurinic or apyrimidinic site) lyase [K10563; EC 3.2.2.23, 4.2.99.18]
CP967_07835: Fpg/Nei family DNA glycosylase [K05522; EC 3.2.2.-, 4.2.99.18]
CP967_23115: Fpg/Nei family DNA glycosylase [K05522; EC 3.2.2.-, 4.2.99.18]
CP967_04050: DNA-3-methyladenine glycosylase 2 family protein [K13529; EC 3.2.2.21]
CP967_05185: helix-turn-helix domain-containing protein [K13529; EC 3.2.2.21]
CP967_11310: DNA-3-methyladenine glycosylase I [K01246; EC 3.2.2.20]
CP967_30220: G/U mismatch-specific DNA glycosylase [K03649; EC 3.2.2.28]
CP967_14755: uracil-DNA glycosylase [K21929; EC 3.2.2.27]
xth (CP967_04495): exodeoxyribonuclease III [K01142; EC 3.1.11.2]
xth (CP967_20220): exodeoxyribonuclease III [K01142; EC 3.1.11.2]
CP967_25485: deoxyribonuclease IV [K01151; EC 3.1.21.2]
polA (CP967_26110): DNA polymerase I [K02335; EC 2.7.7.7]
ligA (CP967_03760): NAD-dependent DNA ligase LigA [K01972; EC 6.5.1.2]
ligA (CP967_09425): NAD-dependent DNA ligase LigA [K01972; EC 6.5.1.2]
